Organism: Solanum lycopersicum
Source: MapMan bin assignment (MapMan store resource 539)

Oxylipin degradation (4):
LOC101268312 FBA4 Solyc09g059020 EO

MapMan bin: Redox homeostasis > reactive carbonyl scavenging
Identifier: 10.7
Parent bin: Redox homeostasis
Child terms with annotated genes: Redox homeostasis > reactive carbonyl scavenging > oxylipin carbonyl degradation (4)
